DNA replication - Flammeovirga sp. MY04
KEGG pathway flm03030
Organism: Flammeovirga sp. MY04 (Prokaryotes > Bacteria > Bacteroidota > Flammeovirga)
Derived from the reference map by orthology, which does not show that the pathway is active here.
Class: Genetic Information Processing > Replication and repair

[Genes]
MY04_0702: DNA polymerase III [K02342; EC 2.7.7.7]
MY04_1356: 3'-5' exonuclease [K02342; EC 2.7.7.7]
MY04_1553: GIY-YIG nuclease family protein [K02342; EC 2.7.7.7]
MY04_3932: hypothetical protein [K02342; EC 2.7.7.7]
MY04_5359: 3'-5' exonuclease [K02342; EC 2.7.7.7]
dnaE (MY04_0691): DNA polymerase III subunit alpha [K02337; EC 2.7.7.7]
MY04_0889: DNA polymerase III subunit gamma/tau [K02343; EC 2.7.7.7]
MY04_3763: DNA polymerase III subunit delta [K02341; EC 2.7.7.7]
holA (MY04_1655): DNA polymerase III subunit delta [K02340; EC 2.7.7.7]
dnaN (MY04_1260): DNA polymerase III subunit beta [K02338; EC 2.7.7.7]
dnaB (MY04_1110): replicative DNA helicase [K02314; EC 5.6.2.3]
dnaG (MY04_2687): DNA primase [K02316; EC 2.7.7.101]
MY04_3059: single-stranded DNA-binding protein [K03111]
MY04_2322: ribonuclease H [K03469; EC 3.1.26.4]
MY04_0418: ribonuclease HII [K03470; EC 3.1.26.4]
polA (MY04_1495): DNA polymerase I [K02335; EC 2.7.7.7]
ligA (MY04_1131): NAD-dependent DNA ligase LigA [K01972; EC 6.5.1.2]
MY04_1944: AAA family ATPase [K10742; EC 5.6.2.3, 3.1.-.-]
